Pathway: Benzoate degradation - Microbacterium limosum
KEGG pathway mliy00362
Organism: Microbacterium limosum (Prokaryotes > Bacteria > Actinomycetota > Microbacterium)
Genes are placed on KEGG's reference pathway by orthology. The organism may not use every step.
Class: Metabolism > Xenobiotics biodegradation and metabolism

[Reactions]
  Catechol => 2-Hydroxymuconate semialdehyde. Catechol + Oxygen <=> 2-Hydroxymuconate semialdehyde (R00816, EC 1.13.11.2). Catalysed by catechol 2,3-dioxygenase: RYJ27_00590.
  2-Hydroxy-2,4-pentadienoate => 4-Hydroxy-2-oxopentanoate. 2-Hydroxy-2,4-pentadienoate + H2O <=> 4-Hydroxy-2-oxopentanoate (R02601, EC 4.2.1.80). Catalysed by 2-keto-4-pentenoate hydratase: RYJ27_00275.
  4-Hydroxy-2-oxopentanoate => Acetaldehyde + Pyruvate. Acetaldehyde + Pyruvate <=> 4-Hydroxy-2-oxopentanoate (R00750, EC 4.1.3.39). Catalysed by 4-hydroxy 2-oxovalerate aldolase: dmpG (RYJ27_00285).
  Acetaldehyde <=> Acetyl-CoA. Acetaldehyde + CoA + NAD+ <=> Acetyl-CoA + NADH + H+ (R00228, EC 1.2.1.10). Catalysed by acetaldehyde dehydrogenase: RYJ27_00280.
  2-Hydroxymuconate <=> gamma-Oxalocrotonate (R03966, EC 5.3.2.6). Catalysed by 4-oxalocrotonate tautomerase: RYJ27_00300.
  gamma-Oxalocrotonate => 2-Hydroxy-2,4-pentadienoate. gamma-Oxalocrotonate <=> 2-Hydroxy-2,4-pentadienoate + CO2 (R02602, EC 4.1.1.77). Catalysed by 2-oxo-3-hexenedioate decarboxylase: RYJ27_00290.
  3-Oxoadipyl-CoA => Succinyl-CoA + Acetyl-CoA. Succinyl-CoA + Acetyl-CoA <=> CoA + 3-Oxoadipyl-CoA (R00829, EC 2.3.1.16). Catalysed by acetyl-CoA acyltransferase: RYJ27_01385, RYJ27_06195.
  3,4-Dihydroxybenzoate => 3-Carboxy-cis,cis-muconate. 3,4-Dihydroxybenzoate + Oxygen <=> 3-Carboxy-cis,cis-muconate (R01631, EC 1.13.11.3). Catalysed by protocatechuate 3,4-dioxygenase, alpha subunit: pcaG (RYJ27_12435); protocatechuate 3,4-dioxygenase, beta subunit: pcaH (RYJ27_12440).
  3-Carboxy-cis,cis-muconate => 2-Carboxy-2,5-dihydro-5-oxofuran-2-acetate. 2-Carboxy-2,5-dihydro-5-oxofuran-2-acetate <=> 3-Carboxy-cis,cis-muconate (R03307, EC 5.5.1.2). Catalysed by 3-carboxy-cis,cis-muconate cycloisomerase: RYJ27_12430.
  2-Carboxy-2,5-dihydro-5-oxofuran-2-acetate <=> 2-Oxo-2,3-dihydrofuran-5-acetate. 2-Carboxy-2,5-dihydro-5-oxofuran-2-acetate <=> 2-Oxo-2,3-dihydrofuran-5-acetate + CO2 (R03470, EC 4.1.1.44). Catalysed by 4-carboxymuconolactone decarboxylase: pcaC (RYJ27_12420).
  Parapyruvate => Pyruvate. Parapyruvate <=> 2 Pyruvate (R00008, EC 4.1.3.17). Catalysed by 4-hydroxy-4-methyl-2-oxoglutarate aldolase: RYJ27_09235.
  4-Hydroxybenzoate <=> 3,4-Dihydroxybenzoate. 4-Hydroxybenzoate + Oxygen + NADPH + H+ <=> 3,4-Dihydroxybenzoate + NADP+ + H2O (R01298, EC 1.14.13.2). Catalysed by p-hydroxybenzoate 3-monooxygenase: RYJ27_12455.
  3-Oxopimeloyl-CoA => Glutaryl-CoA. 3-Oxopimeloyl-CoA + CoA <=> Glutaryl-CoA + Acetyl-CoA (R05586, EC 2.3.1.16). Catalysed by acetyl-CoA acyltransferase: RYJ27_01385, RYJ27_06195.
  Glutaryl-CoA => Crotonoyl-CoA. Glutaryl-CoA + Electron-transferring flavoprotein <=> Crotonoyl-CoA + Reduced electron-transferring flavoprotein + CO2 (R02488, EC 1.3.8.6). Catalysed by glutaryl-CoA dehydrogenase: RYJ27_10680, RYJ27_12485.
  Acetoacetyl-CoA => Acetyl-CoA. 2 Acetyl-CoA <=> CoA + Acetoacetyl-CoA (R00238, EC 2.3.1.16). Catalysed by acetyl-CoA acyltransferase: RYJ27_01385, RYJ27_06195.
  (1E)-4-Oxobut-1-ene-1,2,4-tricarboxylate => 4-Carboxy-4-hydroxy-2-oxoadipate. 4-Carboxy-4-hydroxy-2-oxoadipate <=> (1E)-4-Oxobut-1-ene-1,2,4-tricarboxylate + H2O (R04478, EC 4.2.1.83). Catalysed by 4-oxalmesaconate hydratase: RYJ27_09210.
  4-Carboxy-4-hydroxy-2-oxoadipate <=> Oxaloacetate + Pyruvate (R00350, EC 4.1.3.17). Catalysed by 4-hydroxy-4-methyl-2-oxoglutarate aldolase: RYJ27_09235.
  (1E)-4-Oxobut-1-ene-1,2,4-tricarboxylate <=> (1E,3E)-4-Hydroxybuta-1,3-diene-1,2,4-tricarboxylate (R07839, EC 5.3.2.8). Catalysed by 4-oxalomesaconate tautomerase: RYJ27_09230.
  3-Sulfocatechol => 2-Hydroxymuconate. 3-Sulfocatechol + Oxygen + H2O <=> 2-Hydroxymuconate + Sulfite (R07795, EC 1.13.11.2). Catalysed by catechol 2,3-dioxygenase: RYJ27_00590.
  Resorcinol => Benzene-1,2,4-triol. Resorcinol + FADH2 + Oxygen <=> Benzene-1,2,4-triol + FAD + H2O (R11348, EC 1.14.14.27). Catalysed by resorcinol 4-hydroxylase (FADH2): RYJ27_01685.

[Other genes on the map]
  RYJ27_12415: 3-oxoacid CoA-transferase subunit
  RYJ27_12410: 3-oxoacid CoA-transferase subunit
